Organism: Homo sapiens

Predicted complexes listed under this subunit:
- SPANXD, [this subunit] [hu.MAP3]
- [this subunit], SPANXA1 [hu.MAP3]
- SPANXD, [this subunit], SPANXA1 [hu.MAP3]

Subunit: SPANXB1